A KEGG organism pathway
Organism: Varibaculum cambriense (Prokaryotes > Bacteria > Actinomycetota > Varibaculum)
The steps and any description are KEGG's general ones. This genome's genes are matched to them by orthology.

## Reactions
* trans-Cinnamate => cis-3-(3-Carboxyethenyl)-3,5-cyclohexadiene-1,2-diol. trans-Cinnamate + Oxygen + NADH + H+ <=> cis-3-(3-Carboxyethenyl)-3,5-cyclohexadiene-1,2-diol + NAD+ (R06783, EC 1.14.12.19). Catalysed by 3-phenylpropionate/trans-cinnamate dioxygenase ferredoxin component: CYK25_003440.
* Phenylpropanoate => cis-3-(Carboxy-ethyl)-3,5-cyclo-hexadiene-1,2-diol. Phenylpropanoate + Oxygen + NADH + H+ <=> cis-3-(Carboxy-ethyl)-3,5-cyclo-hexadiene-1,2-diol + NAD+ (R06782, EC 1.14.12.19). Catalysed by 3-phenylpropionate/trans-cinnamate dioxygenase ferredoxin component: CYK25_003440.
* Phenylpyruvate <=> L-Phenylalanine. L-Phenylalanine + 2-Oxoglutarate <=> Phenylpyruvate + L-Glutamate (R00694, EC 2.6.1.1, 2.6.1.9). Catalysed by aspartate aminotransferase: CYK25_000565; histidinol-phosphate aminotransferase: CYK25_006945, hisC (CYK25_010925).

## Compounds on the reference map, across all species
Pyruvate; Acetyl-CoA; Succinate; L-Phenylalanine; L-Tyrosine; Acetaldehyde; Succinyl-CoA; Fumarate; Phenylpyruvate; trans-Cinnamate; Benzoyl-CoA; Phenylacetyl-CoA; 2-Hydroxy-2,4-pentadienoate; Phenylacetaldehyde; 4-Hydroxyphenylacetate; 3-(2-Hydroxyphenyl)propanoate; trans-2-Hydroxycinnamate; alpha-Oxo-benzeneacetic acid; 3-Oxoadipyl-CoA; D-Phenylalanine; 2-Phenylacetamide; 2-Hydroxy-3-phenylpropenoate; N-Acetyl-L-phenylalanine; 4-Hydroxy-2-oxopentanoate; 3-(2,3-Dihydroxyphenyl)propanoate; Phenylacetylglutamine; 2-Hydroxy-6-oxonona-2,4-diene-1,9-dioate; Phenethylamine; 3-Hydroxyphenylacetate; Phenylacetylglycine; Phenyllactate; Phenylpropanoate; 2-Hydroxyphenylacetate; Phenylethyl alcohol; 2,6-Dihydroxyphenylacetate; Phenylacetic acid; 3-(3-Hydroxyphenyl)propanoic acid; cis-3-(Carboxy-ethyl)-3,5-cyclo-hexadiene-1,2-diol; trans-3-Hydroxycinnamate; cis-3-(3-Carboxyethenyl)-3,5-cyclohexadiene-1,2-diol; trans-2,3-Dihydroxycinnamate; 2-Hydroxy-6-ketononatrienedioate; 5-Carboxy-2-pentenoyl-CoA; (3S)-3-Hydroxyadipyl-CoA; Phenylglyoxylyl-CoA; 3-Oxo-5,6-dehydrosuberyl-CoA; 3-Oxo-5,6-dehydrosuberyl-CoA semialdehyde; 2-Oxepin-2(3H)-ylideneacetyl-CoA; 2-(1,2-Epoxy-1,2-dihydrophenyl)acetyl-CoA; Polyporic acid

Name of this pathway: Phenylalanine metabolism - Varibaculum cambriense
KEGG pathway vcb00360
Class: Metabolism > Amino acid metabolism

## Related pathways
* Glycolysis / Gluconeogenesis; Citrate cycle (TCA cycle); Tyrosine metabolism; Benzoate degradation; Phenylalanine, tyrosine and tryptophan biosynthesis
